Photosynthesis > photophosphorylation > photosystem II > photosynthetic acclimation > non-photochemical quenching (NPQ) > qE/qZ-type quenching > xanthophyll cycle > zeaxanthin epoxidase (ZEP)
Brassica napus, MapMan bin assignment (PLAZA 5.0)

Identifier: 1.1.1.5.3.1.2.2
Parent bin: Photosynthesis > photophosphorylation > photosystem II > photosynthetic acclimation > non-photochemical quenching (NPQ) > qE/qZ-type quenching > xanthophyll cycle

Genes assigned to this bin (4):
A07p16900, A09p09580, C07p24710, C09p11330
